Protein export - Noviherbaspirillum sp. UKPF54
KEGG pathway nok03060
Organism: Noviherbaspirillum sp. UKPF54 (Prokaryotes > Bacteria > Betaproteobacteria > Noviherbaspirillum)
Derived from the reference map by orthology, which does not show that the pathway is active here.
Class: Genetic Information Processing > Folding, sorting and degradation

The protein export is the active transport of proteins from the cytoplasm to the exterior of the cell, or to the periplasmic compartment in Gram-negative bacteria. The sec dependent pathway is the general protein export system that transports newly synthesized proteins into or across the cell membrane. The translocation channel is formed from a conserved trimeric membrane protein complex, called the Sec61/SecY complex. The twin-arginine translocation (Tat) pathway is another protein transport system that transports folded proteins in bacteria, archaea, and chloroplasts. Many Tat systems comprise three functionally different membrane proteins, TatA, TatB, and TatC, but TatA and TatE seem to have overlapping functions, with TatA having by far the more important role.

## Genes
- secY (FAY22_20695): preprotein translocase subunit SecY [K03076]
- secE (FAY22_20525): preprotein translocase subunit SecE [K03073]
- secG (FAY22_10010): preprotein translocase subunit SecG [K03075]
- secD (FAY22_21855): protein translocase subunit SecD [K03072]
- secF (FAY22_21860): protein translocase subunit SecF [K03074]
- yajC (FAY22_21850): preprotein translocase subunit YajC [K03210]
- yidC (FAY22_18085): membrane protein insertase YidC [K03217]
- secA (FAY22_13770): preprotein translocase subunit SecA [K03070; EC 7.4.2.8]
- secB (FAY22_15030): protein-export chaperone SecB [K03071]
- FAY22_13650: signal recognition particle protein [K03106; EC 3.6.5.4]
- ffs (FAY22_04490): signal recognition particle sRNA small type [K01983]
- ftsY (FAY22_14575): signal recognition particle-docking protein FtsY [K03110]
- arsA (FAY22_07850): arsenical pump-driving ATPase [K01551; EC 7.3.2.7, 7.3.-.-]
- tatA (FAY22_21075): Sec-independent protein translocase subunit TatA [K03116]
- tatB (FAY22_21080): Sec-independent protein translocase subunit TatB [K03117]
- tatC (FAY22_21085): twin-arginine translocase subunit TatC [K03118]
- lepB (FAY22_11325): signal peptidase I [K03100; EC 3.4.21.89]
- lepB (FAY22_05855): signal peptidase I [K03100; EC 3.4.21.89]
- FAY22_11365: lipoprotein signal peptidase [K03101; EC 3.4.23.36]
